# Glutathione metabolism - Lacticaseibacillus rhamnosus GG
KEGG pathway lrh00480
Organism: Lacticaseibacillus rhamnosus GG (Prokaryotes > Bacteria > Bacilli > Lacticaseibacillus)
The steps and any description are KEGG's general ones. This genome's genes are matched to them by orthology.
Class: Metabolism > Metabolism of other amino acids

## Reactions
  L-Glutamate => gamma-L-Glutamyl-L-cysteine. ATP + L-Glutamate + L-Cysteine <=> ADP + Orthophosphate + gamma-L-Glutamyl-L-cysteine (R00894, EC 6.3.2.2). Catalysed by glutamate---cysteine ligase / glutathione synthase: LGG_01213.
  gamma-L-Glutamyl-L-cysteine => Glutathione. ATP + gamma-L-Glutamyl-L-cysteine + Glycine <=> ADP + Orthophosphate + Glutathione (R00497, EC 6.3.2.3). Catalysed by glutamate---cysteine ligase / glutathione synthase: LGG_01213.
  NADPH + Glutathione disulfide => NADP+ + Glutathione. 2 Glutathione + NADP+ <=> Glutathione disulfide + NADPH + H+ (R00115, EC 1.8.1.7). Catalysed by glutathione reductase (NADPH): gshR (LGG_02615).
  Glutathione => Glutathione disulfide. Hydrogen peroxide + 2 Glutathione <=> Glutathione disulfide + 2 H2O (R00274, EC 1.11.1.9). Catalysed by glutathione peroxidase: bsaA (LGG_00856).
  Cys-Gly => Glycine + L-Cysteine. Cys-Gly + H2O <=> L-Cysteine + Glycine (R00899, EC 3.4.11.2). Catalysed by aminopeptidase N: pepN (LGG_00554).
  R-S-Cysteinylglycine => S-Substituted L-cysteine + Glycine. R-S-Cysteinylglycine + H2O <=> S-Substituted L-cysteine + Glycine (R04951, EC 3.4.11.2). Catalysed by aminopeptidase N: pepN.
  NADP+ => NADPH. 6-Phospho-D-gluconate + NADP+ <=> D-Ribulose 5-phosphate + CO2 + NADPH + H+ (R01528, EC 1.1.1.44). Catalysed by 6-phosphogluconate dehydrogenase: gnd (LGG_00274), gnd (LGG_01727).
  NADP+ => NADPH. beta-D-Glucose 6-phosphate + NADP+ <=> D-Glucono-1,5-lactone 6-phosphate + NADPH + H+ (R02736, EC 1.1.1.363, 1.1.1.49). Catalysed by glucose-6-phosphate 1-dehydrogenase: zwf (LGG_00760).
  L-Ornithine => Putrescine. L-Ornithine <=> Putrescine + CO2 (R00670, EC 4.1.1.17). Catalysed by ornithine decarboxylase: speF (LGG_01698).
